EMBL GEMs Marinobacter subterrani JG233: Murein Biosynthesis
Organism: Marinobacter subterrani JG233
12 reactions and 8 genes.
The model file names no subsystems; reactions are grouped by the subsystem or pathway that their identifiers have in BiGG, VMH, KEGG or MetaCyc, so a group may be only a fragment of its pathway.

reaction | equation | compartment | EC | gene rule | PMID
Murein D,D-carboxypeptidase (murein5p3p) (periplasm) | H2O + Two linked disacharide pentapeptide and tripeptide murein units (uncrosslinked, middle of chain) -> D-Alanine + Two linked disacharide tetrapeptide and tripeptide murein units (uncrosslinked, middle of chain) | periplasm | 3.4.16.4 | WP_048498056.1 or WP_082146423.1 | -
Murein L,D-carboxypeptidase (murein4p3p) (periplasm) | H2O + Two linked disacharide tetrapeptide and tripeptide murein units (uncrosslinked, middle of chain) -> D-Alanine + Two linked disacharide tripeptide murein units (uncrosslinked, middle of chain) | periplasm | 3.4.17.13 | - | -
Murein polymerizing transglycosylase | 2 Undecaprenyl-diphospho-N-acetylmuramoyl-(N-acetylglucosamine)-L-ala-D-glu-meso-2,6-diaminopimeloyl-D-ala-D-ala [cytosol] -> 2 H+ [cytosol] + 2 Undecaprenyl diphosphate [cytosol] + Two linked disacharide pentapeptide murein units (uncrosslinked, middle of chain) [periplasm] | several | - | WP_048497708.1 or WP_048497825.1 or (WP_048497708.1 and WP_082146596.1) or (WP_048497825.1 and WP_082146596.1) | -
Murein crosslinking transpeptidase 1A:(A2pm->D-ala) (periplasm) | Two linked disacharide pentapeptide murein units (uncrosslinked, middle of chain) -> D-Alanine + Two disacharide linked murein units, pentapeptide crosslinked tetrapeptide (A2pm->D-ala) (middle of chain) | periplasm | - | WP_048497708.1 or WP_048497825.1 or WP_048497897.1 or WP_048497937.1 | -
Murein D,D-carboxypeptidase (murein5px4p) (periplasm) | H2O + Two disacharide linked murein units, pentapeptide crosslinked tetrapeptide (A2pm->D-ala) (middle of chain) -> D-Alanine + Two disacharide linked murein units, tetrapeptide corsslinked tetrapeptide (A2pm->D-ala) (middle of chain) | periplasm | 3.4.16.4 | WP_048498056.1 or WP_082146423.1 | -
Murein crosslinking transpeptidase 1B:(A2pm->A2pm) (periplasm) | Two linked disacharide pentapeptide murein units (uncrosslinked, middle of chain) -> D-Alanyl-D-alanine + Two disacharide linked murein units, pentapeptide corsslinked tripeptide (A2pm->A2pm) (middle of chain) | periplasm | - | WP_048497708.1 or WP_048497825.1 | -
Murein D,D-carboxypeptidase (murein5p5p) (periplasm) | H2O + Two linked disacharide pentapeptide murein units (uncrosslinked, middle of chain) -> D-Alanine + Two linked disacharide pentapeptide and tetrapeptide murein units (uncrosslinked, middle of chain) | periplasm | 3.4.16.4 | WP_048498056.1 or WP_082146423.1 | -
Murein D,D-carboxypeptidase (murein5p4p) (periplasm) | H2O + Two linked disacharide pentapeptide and tetrapeptide murein units (uncrosslinked, middle of chain) -> D-Alanine + Two linked disacharide tetrapeptide murein units (uncrosslinked, middle of chain) | periplasm | 3.4.16.4 | WP_048498056.1 or WP_082146423.1 | -
Murein L,D-carboxypeptidase (murein4p4p) (periplasm) | H2O + Two linked disacharide tetrapeptide murein units (uncrosslinked, middle of chain) -> D-Alanine + Two linked disacharide tetrapeptide and tripeptide murein units (uncrosslinked, middle of chain) | periplasm | 3.4.17.13 | - | -
Murein polymerizing transglycosylase 2 (three linked units) | Undecaprenyl-diphospho-N-acetylmuramoyl-(N-acetylglucosamine)-L-ala-D-glu-meso-2,6-diaminopimeloyl-D-ala-D-ala [cytosol] + Two linked disacharide pentapeptide murein units (uncrosslinked, middle of chain) [periplasm] -> H+ [cytosol] + Undecaprenyl diphosphate [cytosol] + Three linked disacharide pentapeptide murein units (uncrosslinked, middle of chain) [periplasm] | several | - | WP_048495993.1 or WP_048497708.1 or WP_048497825.1 or (WP_048497708.1 and WP_082146596.1) or (WP_048497825.1 and WP_082146596.1) | -
Murein crosslinking transpeptidase 1A:(A2pm->D-ala) (periplasm) | Three linked disacharide pentapeptide murein units (uncrosslinked, middle of chain) -> 2 D-Alanine + Three disacharide linked murein units (pentapeptide crosslinked tetrapeptide (A2pm->D-ala) tetrapeptide corsslinked tetrapeptide (A2pm->D-ala)) (middle of chain) | periplasm | - | WP_048497708.1 or WP_048497825.1 or WP_048497897.1 or WP_048497937.1 | -
Murein D,D-carboxypeptidase (murein5px4px4p) (periplasm) | H2O + Three disacharide linked murein units (pentapeptide crosslinked tetrapeptide (A2pm->D-ala) tetrapeptide corsslinked tetrapeptide (A2pm->D-ala)) (middle of chain) -> D-Alanine + Three disacharide linked murein units (tetrapeptide crosslinked tetrapeptide (A2pm->D-ala) & tetrapeptide corsslinked tetrapeptide (A2pm->D-ala)) (middle of chain) | periplasm | 3.4.16.4 | WP_048498056.1 or WP_082146423.1 | -